A KEGG organism pathway
Organism: Actinomyces lilanjuaniae (Prokaryotes > Bacteria > Actinomycetota > Actinomyces)
The steps and any description are KEGG's general ones. This genome's genes are matched to them by orthology.
Only part of this genome's gene assignments is listed here.

Reactions:
* 3-Hydroxyanthranilate => Cinnavalininate. 2 3-Hydroxyanthranilate + 4 Oxygen <=> Cinnavalininate + 2 Superoxide + 2 Hydrogen peroxide + 2 H+ (R02670, EC 1.11.1.6). Catalysed by catalase: D5R93_04980.
* 2-Oxoadipate => Glutaryl-CoA. 2-Oxoadipate + CoA + NAD+ <=> Glutaryl-CoA + CO2 + NADH + H+ (R01933, EC 1.2.1.-). Catalysed by dihydrolipoyl dehydrogenase: lpdA (D5R93_06065).

This pathway is Tryptophan metabolism - Actinomyces lilanjuaniae.
KEGG pathway alil00380
Class: Metabolism > Amino acid metabolism
